A KEGG organism pathway
Organism: Ureibacillus thermophilus (Prokaryotes > Bacteria > Bacilli > Ureibacillus)
Derived from the reference map by orthology, which does not show that the pathway is active here.

[Reaction sequence 1 (genes listed for only part of it)]
1. Acetyl-CoA <=> Acetoacetyl-CoA. 2 Acetyl-CoA <=> CoA + Acetoacetyl-CoA (R00238, EC 2.3.1.9). Catalysed by acetyl-CoA C-acetyltransferase: DKZ56_04735, DKZ56_07765, DKZ56_11165.
2. Acetoacetyl-CoA + Acetyl-CoA => (S)-3-Hydroxy-3-methylglutaryl-CoA. Reaction R01978. No gene is listed for this step.
3. (S)-3-Hydroxy-3-methylglutaryl-CoA => Acetoacetate + Acetyl-CoA. (S)-3-Hydroxy-3-methylglutaryl-CoA <=> Acetyl-CoA + Acetoacetate (R01360, EC 4.1.3.4). Catalysed by hydroxymethylglutaryl-CoA lyase: DKZ56_09040.
4. Acetoacetate <=> (R)-3-Hydroxybutanoate. (R)-3-Hydroxybutanoate + NAD+ <=> Acetoacetate + NADH + H+ (R01361, EC 1.1.1.30). Catalysed by 3-hydroxybutyrate dehydrogenase: DKZ56_09200.
5. From the product of step 3: Acetoacetate => Acetone. Reaction R01366. No gene is listed for this step.

[Further reactions]
* Acetoacetate <=> Acetoacetyl-CoA. Succinyl-CoA + Acetoacetate <=> Succinate + Acetoacetyl-CoA (R00410, EC 2.8.3.5). Catalysed by 3-oxoacid CoA-transferase subunit A: DKZ56_09005; 3-oxoacid CoA-transferase subunit B: DKZ56_09010.
* Acetoacetate => Acetoacetyl-CoA. ATP + Acetoacetate + CoA <=> AMP + Diphosphate + Acetoacetyl-CoA (R01357, EC 6.2.1.16). Catalysed by acetoacetyl-CoA synthetase: DKZ56_10945.
* Propan-2-ol <=> Acetone. Propan-2-ol + NAD+ <=> Acetone + NADH + H+ (R10703, EC 1.1.1.-). Catalysed by alcohol dehydrogenase: DKZ56_03245.
* Succinate <=> Fumarate. Quinone + Succinate <=> Hydroquinone + Fumarate (R02164, EC 1.3.5.1). Catalysed by succinate dehydrogenase flavoprotein subunit: sdhA (DKZ56_11635); succinate dehydrogenase iron-sulfur subunit: sdhB (DKZ56_11630); succinate dehydrogenase cytochrome b subunit: DKZ56_11640.
* Pyruvate => (S)-2-Acetolactate. (S)-2-Acetolactate + CO2 <=> 2 Pyruvate (R00226, EC 2.2.1.6). Catalysed by acetolactate synthase I/II/III large subunit: ilvB (DKZ56_10150); acetolactate synthase I/III small subunit: ilvN (DKZ56_10155).
* (R)-Acetoin <=> (R,R)-Butane-2,3-diol. (R,R)-Butane-2,3-diol + NAD+ <=> (R)-Acetoin + NADH + H+ (R02946, EC 1.1.1.4). Catalysed by (R,R)-butanediol dehydrogenase / meso-butanediol dehydrogenase / diacetyl reductase: DKZ56_09955.
* Diacetyl => (R)-Acetoin. (R)-Acetoin + NAD+ <=> Diacetyl + NADH + H+ (R02855, EC 1.1.1.303). Catalysed by (R,R)-butanediol dehydrogenase / meso-butanediol dehydrogenase / diacetyl reductase: DKZ56_09955.
* Pyruvate => Acetyl-CoA. 2 Reduced ferredoxin + Acetyl-CoA + CO2 + 2 H+ <=> 2 Oxidized ferredoxin + Pyruvate + CoA (R01196, EC 1.2.7.11). Catalysed by 2-oxoglutarate/2-oxoacid ferredoxin oxidoreductase subunit alpha: DKZ56_07425; 2-oxoglutarate/2-oxoacid ferredoxin oxidoreductase subunit beta: DKZ56_07430.
* Butanoyl-CoA => Crotonoyl-CoA. Butanoyl-CoA + FAD <=> FADH2 + Crotonoyl-CoA (R01175, EC 1.3.8.1). Catalysed by butyryl-CoA dehydrogenase: DKZ56_04750.
* Crotonoyl-CoA <=> (S)-3-Hydroxybutanoyl-CoA. (S)-3-Hydroxybutanoyl-CoA <=> Crotonoyl-CoA + H2O (R03026, EC 4.2.1.150). Catalysed by short-chain-enoyl-CoA hydratase: DKZ56_09045.
* (S)-3-Hydroxybutanoyl-CoA <=> Acetoacetyl-CoA. (S)-3-Hydroxybutanoyl-CoA + NAD+ <=> Acetoacetyl-CoA + NADH + H+ (R01975, EC 1.1.1.35). Catalysed by 3-hydroxyacyl-CoA dehydrogenase: DKZ56_12845.
* (S)-3-Hydroxybutanoyl-CoA <=> Acetoacetyl-CoA. (S)-3-Hydroxybutanoyl-CoA + NADP+ <=> Acetoacetyl-CoA + NADPH + H+ (R01976, EC 1.1.1.157). Catalysed by 3-hydroxybutyryl-CoA dehydrogenase: DKZ56_04740, DKZ56_14515.
* (R)-3-Hydroxybutanoyl-CoA <=> Acetoacetyl-CoA. (R)-3-Hydroxybutanoyl-CoA + NADP+ <=> Acetoacetyl-CoA + NADPH + H+ (R01977, EC 1.1.1.36). Catalysed by acetoacetyl-CoA reductase: fabG (DKZ56_07690).
* (R)-3-Hydroxybutanoyl-CoA <=> Poly-beta-hydroxybutyrate. n (R)-3-Hydroxybutanoyl-CoA <=> Poly-beta-hydroxybutyrate + n CoA (R04254, EC 2.3.1.304). Catalysed by poly[(R)-3-hydroxyalkanoate] polymerase subunit PhaC: phaC (DKZ56_07695).
* Succinyl-CoA <=> Succinate. Succinyl-CoA + Acetate <=> Acetyl-CoA + Succinate (R10343, EC 2.8.3.18). Catalysed by succinyl-CoA:acetate CoA-transferase: DKZ56_00990, DKZ56_03890.
* meso-2,3-Butanediol <=> (S)-Acetoin. meso-2,3-Butanediol + NAD+ <=> (S)-Acetoin + NADH + H+ (R10504, EC 1.1.1.-). Catalysed by (R,R)-butanediol dehydrogenase / meso-butanediol dehydrogenase / diacetyl reductase: DKZ56_09955.

The pathway described above: Butanoate metabolism - Ureibacillus thermophilus
KEGG pathway uth00650
Class: Metabolism > Carbohydrate metabolism
